Thymidylate biosynthesis in Lacticaseibacillus rhamnosus GG ATCC 53103

Genome GCF_000011045.1 (Bacilli); 4 of 7 orthologous groups present.

- NrdD, Anaerobic ribonucleoside-triphosphate reductase (COG1328; EC 1.1.98.6): LRHM_RS00685 (WP_005687066.1, 727 aa)
- Dut, dUTP pyrophosphatase (dUTPase) (COG0756; EC 3.6.1.23): LRHM_RS11195 (WP_005686110.1, 179 aa)
- ThyA, Thymidylate synthase (COG0207; EC 2.1.1.45): LRHM_RS06670 (WP_005686416.1, 316 aa)
- Tmk, Thymidylate kinase (COG0125; EC 2.7.4.9): LRHM_RS10815 (WP_005687104.1, 215 aa)
Not found in this genome: Dcd (COG0717), Dut2 (COG4508), ThyX (COG1351)
